One subsystem of Pfreii (Penicillium-GEMs), a genome-scale metabolic model of Penicillium freii: 3 reactions and 2 genes.
The model file names no subsystems; reactions are grouped by the subsystem or pathway that their identifiers have in BiGG, VMH, KEGG or MetaCyc, so a group may be only a fragment of its pathway.

1. no name ENZRXN-16961
   ATP (ATP_CCO-CYTOSOL) + pimelate boundary (CPD-205_CCO-CYTOSOL) + CoA -> pimeloyl-CoA + AMP + diphosphate

2. no name 7KAPSYN-ENZRXN
   H+ (PROTON_CCO-CYTOSOL) + L-alanine (L-ALPHA-ALANINE_CCO-CYTOSOL) + pimeloyl-CoA -> CoA + CO2 + 8-amino-7-oxononanoate
   Genes: KUM55594.1

3. no name ENZRXN8J2-2535
   L-lysine (LYS_CCO-CYTOSOL) + 8-amino-7-oxononanoate -> 7,8-diaminopelargonate + (S)-2-amino-6-oxohexanoate
   Genes: KUM55592.1

Genes: KUM55592.1, KUM55594.1

Subsystem: biotin biosynthesis II